Organism: Nocardioides thalensis. Proteins placed by automatic annotation (unreviewed entries).

Member: D-alanine--D-alanine ligase (EC 6.3.2.4). Genes: ddl (HNR19_001431, A0A853C327), ddl (HNR19_003072, A0A853C4J6)
  2 D-alanine + ATP = D-alanyl-D-alanine + ADP + phosphate + H(+) [RHEA:11224]
Member: UDP-N-acetylmuramate dehydrogenase (EC 1.3.1.98). Genes: murB (HNR19_000402, A0A853BXA7)
  UDP-N-acetyl-alpha-D-muramate + NADP(+) = UDP-N-acetyl-3-O-(1-carboxyvinyl)-alpha-D-glucosamine + NADPH + H(+) [RHEA:12248]
Member: glutamate racemase (EC 5.1.1.3). Genes: murI (HNR19_001088, A0A853BWU1)
  L-glutamate = D-glutamate [RHEA:12813]
Member: UDP-N-acetylmuramoyl-L-alanine--D-glutamate ligase (EC 6.3.2.9). Genes: murD (HNR19_002575, A0A853C3U7)
  UDP-N-acetyl-alpha-D-muramoyl-L-alanine + D-glutamate + ATP = UDP-N-acetyl-alpha-D-muramoyl-L-alanyl-D-glutamate + ADP + phosphate + H(+) [RHEA:16429]
Member: UDP-N-acetylmuramate--L-alanine ligase (EC 6.3.2.8). Genes: murC (HNR19_002572, A0A853C3C9)
  UDP-N-acetyl-alpha-D-muramate + L-alanine + ATP = UDP-N-acetyl-alpha-D-muramoyl-L-alanine + ADP + phosphate + H(+) [RHEA:23372]
Member: UDP-N-acetylmuramoyl-L-alanyl-D-glutamate--2,6-diaminopimelate ligase (EC 6.3.2.13). Genes: murE (HNR19_002578, A0A853C0W9)
  UDP-N-acetyl-alpha-D-muramoyl-L-alanyl-D-glutamate + meso-2,6-diaminopimelate + ATP = UDP-N-acetyl-alpha-D-muramoyl-L-alanyl-gamma-D-glutamyl-meso-2,6-diaminopimelate + ADP + phosphate + H(+) [RHEA:23676]
Member: UDP-N-acetylmuramoyl-tripeptide--D-alanyl-D-alanine ligase (EC 6.3.2.10). Genes: murF (HNR19_002577, A0A853C3K5)
  D-alanyl-D-alanine + UDP-N-acetyl-alpha-D-muramoyl-L-alanyl-gamma-D-glutamyl-meso-2,6-diaminopimelate + ATP = UDP-N-acetyl-alpha-D-muramoyl-L-alanyl-gamma-D-glutamyl-meso-2,6-diaminopimeloyl-D-alanyl-D-alanine + ADP + phosphate + H(+) [RHEA:28374]
Member: phospho-N-acetylmuramoyl-pentapeptide-transferase (EC 2.7.8.13). Genes: mraY (HNR19_002576, A0A853C5X0)
  UDP-N-acetyl-alpha-D-muramoyl-L-alanyl-gamma-D-glutamyl-meso-2,6-diaminopimeloyl-D-alanyl-D-alanine + di-trans,octa-cis-undecaprenyl phosphate = di-trans,octa-cis-undecaprenyl diphospho-N-acetyl-alpha-D-muramoyl-L-alanyl-D-glutamyl-meso-2,6-diaminopimeloyl-D-alanyl-D-alanine + UMP [RHEA:28386]
Member: undecaprenyldiphospho-muramoylpentapeptide beta-N-acetylglucosaminyltransferase (EC 2.4.1.227). Genes: murG (HNR19_002573, A0A853C2L4)
  di-trans,octa-cis-undecaprenyl diphospho-N-acetyl-alpha-D-muramoyl-L-alanyl-D-glutamyl-meso-2,6-diaminopimeloyl-D-alanyl-D-alanine + UDP-N-acetyl-alpha-D-glucosamine = di-trans,octa-cis-undecaprenyl diphospho-[N-acetyl-alpha-D-glucosaminyl-(1->4)]-N-acetyl-alpha-D-muramoyl-L-alanyl-D-glutamyl-meso-2,6-diaminopimeloyl-D-alanyl-D-alanine + UDP + H(+) [RHEA:31227]
Other members. Genes: HNR19_001197 (A0A853BZA5), HNR19_000241 (A0A853BZH9), HNR19_002664 (A0A853C4N0)

Pathway: peptidoglycan biosynthesis (cell wall biogenesis) in Nocardioides thalensis.
